Pathway: Taurine and hypotaurine metabolism - Methanosarcina mazei C16
KEGG pathway mmac00430
Organism: Methanosarcina mazei C16 (Prokaryotes > Archaea > Methanobacteriota > Methanosarcina)
Genes are placed on KEGG's reference pathway by orthology. The organism may not use every step.
Class: Metabolism > Metabolism of other amino acids

[Phosphate acetyltransferase-acetate kinase pathway, acetyl-CoA => acetate (module M00579, complete in this genome)]
1) Acetyl-CoA <=> Acetyl phosphate. Acetyl-CoA + Orthophosphate <=> CoA + Acetyl phosphate (R00230, EC 2.3.1.8). Catalysed by phosphate acetyltransferase: MSMAC_0791.
2) Acetyl phosphate <=> Acetate. ATP + Acetate <=> ADP + Acetyl phosphate (R00315, EC 2.7.2.1). Catalysed by acetate kinase: MSMAC_0792.

[Further reactions]
* L-Alanine <=> Pyruvate. L-Alanine + NAD+ + H2O <=> Pyruvate + Ammonia + NADH + H+ (R00396, EC 1.4.1.1). Catalysed by alanine dehydrogenase: MSMAC_2576.

[Modules complete in this genome]
* Phosphate acetyltransferase-acetate kinase pathway, acetyl-CoA => acetate (M00579)
